Gut microbiome atlas model msp_0141: Sphingolipid metabolism
Organism: Blautia massiliensis (metagenomic species pangenome msp_0141)
4 reactions.
The model file names no subsystems; reactions are grouped by the subsystem or pathway that their identifiers have in BiGG, VMH, KEGG or MetaCyc, so a group may be only a fragment of its pathway.

- H2O + LacCer -> beta D-Galactose + Glucocerebroside in the cytosol. beta-D-Galactosyl-1,4-beta-D-glucosylceramide galactohydrolase (EC 3.2.1.23), no gene assigned.
- H2O + Glucocerebroside -> D-Glucose + Ceramide in the cytosol. D-Glucosyl-N-acylsphingosine glucohydrolase (EC 3.2.1.45), no gene assigned.
- H2O + LacCer -> Galactose + Glucocerebroside in the cytosol. beta-D-Galactosyl-1,4-beta-D-glucosylceramide galactohydrolase (EC 3.2.1.23), no gene assigned.
- H2O + Digalactosylceramide -> Galactose + Cerebroside in the cytosol. Digalactosylceramide galactohydrolase (EC 3.2.1.22), no gene assigned.